L-proline degradation into L-glutamate in Camarhynchus parvulus

Class: Amino-acid degradation. Proteins placed by automatic annotation (unreviewed entries).

Sub-pathway: L-glutamate from L-proline
Step 2 of 2: L-glutamate gamma-semialdehyde dehydrogenase (EC 1.2.1.88). Genes: ENSCPVG00000016480.2 (A0A8C3QEJ8)
  L-glutamate 5-semialdehyde + NAD(+) + H2O = L-glutamate + NADH + 2 H(+) [RHEA:30235]
